Organism: Glycine max
Source: MapMan bin assignment (MapMan store resource 533)

Subunit NRPE1 (2):
LOC100785844, LOC100801412

Subunit NRPE2 (2):
LOC100779425, LOC100815934

Subunit NRPE3 (2):
LOC100779047, LOC100792565

Subunit NRPE4 (2):
LOC100809792, LOC100775535

Subunit NRPE5 (3):
LOC100799908 LOC102670224 LOC100306033

Subunit NRPE7 (1):
LOC100527862

Subunit NRPE9 (3):
- LOC100305979 (uncharacterized LOC100305979)
- LOC100802125 (DNA-directed RNA polymerases II, IV and V subunit 9A)
- LOC100806190 (DNA-directed RNA polymerases II, IV and V subunit 9A)

Subunit NRPE11 (3):
- LOC100784219 (DNA-directed RNA polymerase II subunit RPB11-like)
- LOC100527865 (DNA-directed RNA polymerases II, IV and V subunit 11)
- glyma.06g198400

MapMan bin: RNA biosynthesis > DNA-dependent RNA polymerase complexes > RNA polymerase V complex
Identifier: 15.1.5
Parent bin: RNA biosynthesis > DNA-dependent RNA polymerase complexes
Child terms with annotated genes: RNA biosynthesis > DNA-dependent RNA polymerase complexes > RNA polymerase V complex > subunit NRPE1 (2); RNA biosynthesis > DNA-dependent RNA polymerase complexes > RNA polymerase V complex > subunit NRPE2 (2); RNA biosynthesis > DNA-dependent RNA polymerase complexes > RNA polymerase V complex > subunit NRPE3 (2); RNA biosynthesis > DNA-dependent RNA polymerase complexes > RNA polymerase V complex > subunit NRPE4 (2); RNA biosynthesis > DNA-dependent RNA polymerase complexes > RNA polymerase V complex > subunit NRPE5 (3); RNA biosynthesis > DNA-dependent RNA polymerase complexes > RNA polymerase V complex > subunit NRPE7 (1); RNA biosynthesis > DNA-dependent RNA polymerase complexes > RNA polymerase V complex > subunit NRPE9 (3); RNA biosynthesis > DNA-dependent RNA polymerase complexes > RNA polymerase V complex > subunit NRPE11 (3)
